Organism: Petunia axillaris
Source: MapMan bin assignment (PLAZA 5.0)

Genes assigned to this bin (2):
- Peaxi162Scf00127g00018
- Peaxi162Scf00127g00019

MapMan bin: RNA biosynthesis > RNA polymerase II-dependent transcription > transcription elongation > PAF1C transcription initiation and elongation complex > component VIP6/CTR9
Identifier: 15.3.5.1.4
Parent bin: RNA biosynthesis > RNA polymerase II-dependent transcription > transcription elongation > PAF1C transcription initiation and elongation complex
